# Benzoate degradation - Salmonella sp. SSDFZ69
KEGG pathway salz00362
Organism: Salmonella sp. SSDFZ69 (Prokaryotes > Bacteria > Enterobacteria > Salmonella)
Derived from the reference map by orthology, which does not show that the pathway is active here.
Class: Metabolism > Xenobiotics biodegradation and metabolism

Reactions:
- Cyclohexane-1-carboxylate => trans-4-Hydroxycyclohexanecarboxylate. Cyclohexane-1-carboxylate + 2 Reduced ferredoxin + Oxygen + 2 H+ <=> trans-4-Hydroxycyclohexanecarboxylate + 2 Oxidized ferredoxin + H2O (R13327, EC 1.14.15.40). Catalysed by ferredoxin, 2Fe-2S: fdx (EOS98_06255).
- 3-Oxoadipyl-CoA => Succinyl-CoA + Acetyl-CoA. Succinyl-CoA + Acetyl-CoA <=> CoA + 3-Oxoadipyl-CoA (R00829, EC 2.3.1.16). Catalysed by acetyl-CoA acyltransferase: fadA (EOS98_22420), fadI (EOS98_07065).
- 3-Hydroxypimeloyl-CoA => 3-Oxopimeloyl-CoA. 3-Hydroxypimeloyl-CoA + NAD+ <=> 3-Oxopimeloyl-CoA + NADH + H+ (R05305, EC 1.1.1.35). Catalysed by 3-hydroxyacyl-CoA dehydrogenase / enoyl-CoA hydratase / 3-hydroxybutyryl-CoA epimerase: fadJ (EOS98_07070); 3-hydroxyacyl-CoA dehydrogenase / enoyl-CoA hydratase / 3-hydroxybutyryl-CoA epimerase / enoyl-CoA isomerase: fadB (EOS98_22415).
- 3-Oxopimeloyl-CoA => Glutaryl-CoA. 3-Oxopimeloyl-CoA + CoA <=> Glutaryl-CoA + Acetyl-CoA (R05586, EC 2.3.1.16). Catalysed by acetyl-CoA acyltransferase: fadA, fadI.
- Crotonoyl-CoA => (S)-3-Hydroxybutanoyl-CoA. (S)-3-Hydroxybutanoyl-CoA <=> Crotonoyl-CoA + H2O (R03026, EC 4.2.1.17). Catalysed by 3-hydroxyacyl-CoA dehydrogenase / enoyl-CoA hydratase / 3-hydroxybutyryl-CoA epimerase: fadJ; 3-hydroxyacyl-CoA dehydrogenase / enoyl-CoA hydratase / 3-hydroxybutyryl-CoA epimerase / enoyl-CoA isomerase: fadB.
- Acetoacetyl-CoA => Acetyl-CoA. 2 Acetyl-CoA <=> CoA + Acetoacetyl-CoA (R00238, EC 2.3.1.16, 2.3.1.9). Catalysed by acetyl-CoA C-acetyltransferase: EOS98_04315; acetyl-CoA acyltransferase: fadA, fadI.
- Glutaconyl-1-CoA => Crotonoyl-CoA. Glutaconyl-1-CoA <=> Crotonoyl-CoA + CO2 (R03028, EC 1.3.8.6, 7.2.4.5). Catalysed by carboxybiotin decarboxylase: EOS98_02530, EOS98_15335, EOS98_18970.
- 3-Hydroxybenzoate => 2,5-Dihydroxybenzoate. 3-Hydroxybenzoate + Oxygen + NADH + H+ <=> 2,5-Dihydroxybenzoate + NAD+ + H2O (R02589, EC 1.14.13.24). Catalysed by 3-hydroxybenzoate 6-monooxygenase: EOS98_08090.
